Chorismate biosynthesis in Bradyrhizobium commune

Class: Metabolic intermediate biosynthesis. Proteins placed by automatic annotation (unreviewed entries).

Sub-pathway: chorismate from D-erythrose 4-phosphate and phosphoenolpyruvate
Step 1 of 7: 3-deoxy-7-phosphoheptulonate synthase (EC 2.5.1.54). Genes: IC761_19375 (A0A7S9GWS7)
  D-erythrose 4-phosphate + phosphoenolpyruvate + H2O = 7-phospho-2-dehydro-3-deoxy-D-arabino-heptonate + phosphate [RHEA:14717]
Step 2 of 7: 3-dehydroquinate synthase (EC 4.2.3.4). Genes: aroB (IC761_03030, A0A7S9H072)
  7-phospho-2-dehydro-3-deoxy-D-arabino-heptonate = 3-dehydroquinate + phosphate [RHEA:21968]
Step 3 of 7: 3-dehydroquinate dehydratase (EC 4.2.1.10). Genes: aroQ (IC761_19850, A0A7S9GXI0), aroQ (IC761_33950, A0A7S9GZC9)
  3-dehydroquinate = 3-dehydroshikimate + H2O [RHEA:21096]
Step 4 of 7: shikimate dehydrogenase (NADP(+)) (EC 1.1.1.25). Genes: aroE (IC761_34720, A0A7S9D5M7), aroE (IC761_28410, A0A7S9GYB6), aroE (IC761_31160, A0A7S9GZQ6)
  shikimate + NADP(+) = 3-dehydroshikimate + NADPH + H(+) [RHEA:17737]
Step 5 of 7: shikimate kinase (EC 2.7.1.71). Genes: aroK (IC761_03025, A0A7S9D717), aroK (IC761_34630, A0A7S9H024)
  shikimate + ATP = 3-phosphoshikimate + ADP + H(+) [RHEA:13121]
Step 6 of 7: 3-phosphoshikimate 1-carboxyvinyltransferase (EC 2.5.1.19). Genes: aroA (IC761_00470, A0A7S9GZB8)
  3-phosphoshikimate + phosphoenolpyruvate = 5-O-(1-carboxyvinyl)-3-phosphoshikimate + phosphate [RHEA:21256]
Step 7 of 7: chorismate synthase (EC 4.2.3.5). Genes: aroC (IC761_26095, A0A7S9GXX3)
  5-O-(1-carboxyvinyl)-3-phosphoshikimate = chorismate + phosphate [RHEA:21020]
